2650157.13 (emmamglass/ProbioticsAndWomensHealth): Starch and sucrose metabolism
Organism: Bacteroides zhangwenhongii
15 reactions and 60 genes.
The model file names no subsystems; reactions are grouped by the subsystem or pathway that their identifiers have in BiGG, VMH, KEGG or MetaCyc, so a group may be only a fragment of its pathway.
Gene identifiers with a prefix, such as boa:Bovatus_03146, appear to be sequence matches in KEGG and can belong to other species.

- H2O + D-Glucoside <=> D-Glucose + ROH in the cytosol. D-Glucoside glucohydrolase (EC 3.2.1.21), encoded by boa:Bovatus_03146 or salh:HMF8227_00894 or fgl:EM308_03140 or bth:BT_1778 or bxy:BXY_29000 or bis:DXK01_002960 or boa:Bovatus_04381 or xhy:FZ025_16700 or lpk:LACPI_0678 or boa:Bovatus_03683 or bfs:BF9343_2818 or pary:A4V02_09075 or boa:Bovatus_02942 or boa:Bovatus_02941 or bxy:BXY_29180 or noa:BKM31_32915 or nko:Niako_0058 or bis:DXK01_011185 or bcac:CGC64_17370 or bcae:A4V03_00180 or bxy:BXY_25670 or bth:BT_4714 or bcac:CGC64_08345 or pgo:FSB84_24785.
- H2O + TRHL <=> 2 D-Glucose in the cytosol. Alpha,Alpha-Trehalase (Vacuolar) (EC 3.2.1.28), encoded by fpt:BZ13_636.
- CELB + H2O <=> 2 beta-D-Glucose in the cytosol. Cellobiose Glucohydrolase (EC 3.2.1.21), encoded by boa:Bovatus_03146 or salh:HMF8227_00894 or fgl:EM308_03140 or bth:BT_1778 or bxy:BXY_29000 or bis:DXK01_002960 or boa:Bovatus_04381 or xhy:FZ025_16700 or lpk:LACPI_0678 or boa:Bovatus_03683 or bfs:BF9343_2818 or pary:A4V02_09075 or boa:Bovatus_02942 or boa:Bovatus_02941 or bxy:BXY_29180 or noa:BKM31_32915 or nko:Niako_0058 or bis:DXK01_011185 or bcac:CGC64_17370 or bcae:A4V03_00180 or bxy:BXY_25670 or bth:BT_4714 or bcac:CGC64_08345 or pgo:FSB84_24785.
- UDPglucuronate <=> UDPgalacturonate in the cytosol. UDP glucuronic epimerase (EC 5.1.3.6), encoded by ddh:Desde_1736 or deo:CAY53_10930.
- Maltose + H2O <=> 2 ALPHA-D-GLUCOSE in the cytosol. maltose glucohydrolase (EC 3.2.1.20), encoded by arb:A9P82_00655 or gsr:GS3922_12440 or parc:CI960_12325 or hyj:FHG12_11455 or hor:Hore_19090 or boa:Bovatus_00960 or bxy:BXY_22020 or ruf:TH63_00410 or mas:Mahau_2677 or boa:Bovatus_00009 or bcel:BcellWH2_04493 or bvu:BVU_1124 or bxy:BXY_19700 or bcac:CGC64_02445.
- beta-D-Glucose 1-phosphate + ALPHA-D-GLUCOSE => Phosphate + TRHL in the cytosol. Alpha,Alpha-Trehalose:Orthophosphate Beta-D-Glucosyltransferase (EC 2.4.1.64), encoded by bse:Bsel_1207 or bag:Bcoa_0681.
- Trehalose 6-phosphate + H2O <=> Phosphate + TRHL in the cytosol. R06228 (EC 3.1.3.12), encoded by msao:MYCSP_02465 or boa:Bovatus_02420.
- H2O + Sucrose <=> FRUCTOSE + ALPHA-D-GLUCOSE in the cytosol. R06088 (EC 3.2.1.20, 3.2.1.26, 3.2.1.48), encoded by arb:A9P82_00655 or gsr:GS3922_12440 or bth:BT_1760 or parc:CI960_12325 or hyj:FHG12_11455 or hor:Hore_19090 or boa:Bovatus_00960 or bxy:BXY_22020 or ruf:TH63_00410 or mas:Mahau_2677 or boa:Bovatus_00009 or kpj:N559_3834 or bcel:BcellWH2_04493 or bvu:BVU_1124 or bxy:BXY_19700 or ppm:PPSC2_12425 or bcac:CGC64_02445.
- ATP + FRUCTOSE <=> ADP + H+ + 6-O-phosphonato-beta-D-fructofuranose in the cytosol. Hexokinase (EC 2.7.1.1, 2.7.1.4), encoded by bth:BT_1757 or bcae:A4V03_18790 or bme:BMEI1779.
- 6-Phosphosucrose + H2O <=> D-glucose-6-phosphate + D-Fructose in the cytosol. Beta-Fructofuranosidase (EC 3.2.1.26), encoded by bth:BT_1760 or kpj:N559_3834 or ppm:PPSC2_12425.
- Amylose + Glucose-1-phosphate <=> Starch + Phosphate in the cytosol. 1,4-alpha-D-Glucan:orthophosphate alpha-D-glucosyltransferase (EC 2.4.1.1), encoded by boa:Bovatus_02217 or boa:Bovatus_01733 or ttz:FHG85_03040 or bcae:A4V03_10515 or let:O77CONTIG1_04657.
- ATP + Glucose-1-phosphate => ADPglucose + PPi in the cytosol. Adenosine Diphosphate Glucose Pyrophosphorylase (EC 2.7.7.27), encoded by psez:HME7025_01977.
- H+ + UDPglucuronate => UDP-xylose + CO2 in the cytosol. Udp-Glucuronate Decarboxylase (EC 4.1.1.35), encoded by bxy:BXY_06780.
- beta-D-Glucose 1-phosphate <=> beta-D-Glucose 6-phosphate in the cytosol. beta-D-Glucose 1-phosphate 1,6-phosphomutase (EC 5.4.2.6), encoded by dys:G7050_16085 or btho:Btheta7330_02287.
- UDP-glucose + 6-O-phosphonato-alpha-D-glucopyranose <=> UDP + Trehalose 6-phosphate in the cytosol. Udpglucose:D-Glucose-6-Phosphate 1-Alpha-D-Glucosyltransferase, Nucleus (EC 2.4.1.15), encoded by boa:Bovatus_02420.